A KEGG organism pathway
Organism: Paracoccus fistulariae (Prokaryotes > Bacteria > Alphaproteobacteria > Paracoccus)
Projected from a reference pathway through KEGG orthologs, so not all of it need apply to this organism.
Only part of this genome's gene assignments is listed here.

[Genes]
metH (JHX87_03965): methionine synthase [K00548; EC 2.1.1.13]
JHX87_05710: serine hydroxymethyltransferase [K00600; EC 2.1.2.1]

The pathway described above: Folate transport and metabolism - Paracoccus fistulariae
KEGG pathway pfis04981
Class: Organismal Systems > Digestive system
